fatty acid beta-oxidation II (peroxisome) in Dysosmobacter welbionis
Subsystem of 2093857.46 (emmamglass/ProbioticsAndWomensHealth), a genome-scale metabolic model of Dysosmobacter welbionis. It holds 3 reactions and 5 genes.
The model file names no subsystems; reactions are grouped by the subsystem or pathway that their identifiers have in BiGG, VMH, KEGG or MetaCyc, so a group may be only a fragment of its pathway.
Identifiers like ova:OBV_03770 are KEGG genes, often of other species, which seem to stand in for this genome's matching genes.

1. Acyl-Coa Oxidase, EC 1.3.3.6
   Hexanoyl-CoA + O2 => H2O2 + (2E)-Hexenoyl-CoA  (cytosol)
   Genes: ova:OBV_03770 or fnu:FN1424 or obj:EIO64_16230 or boz:DBV39_08730 or pbut:DTO10_17600

2. Acyl-Coa Oxidase, EC 1.3.3.6
   Myristoyl-CoA + O2 => H2O2 + (2E)-Tetradecenoyl-CoA  (cytosol)
   Genes: boz:DBV39_08730

3. Acyl-Coa Oxidase, EC 1.3.3.6
   O2 + Palmitoyl-CoA => H2O2 + (2E)-Hexadecenoyl-CoA  (cytosol)
   Genes: boz:DBV39_08730

Genes: ova:OBV_03770, fnu:FN1424, obj:EIO64_16230, boz:DBV39_08730, pbut:DTO10_17600